Organism: Molothrus ater. Proteins placed by automatic annotation (unreviewed entries).

Member: phosphatidylinositol N-acetylglucosaminyltransferase (EC 2.4.1.198). Genes: Piga (MOLATE_R15814, A0A7L3V961)
  a 1,2-diacyl-sn-glycero-3-phospho-(1D-myo-inositol) + UDP-N-acetyl-alpha-D-glucosamine = a 6-(N-acetyl-alpha-D-glucosaminyl)-1-(1,2-diacyl-sn-glycero-3-phospho)-1D-myo-inositol + UDP + H(+) [RHEA:14789]
Other members. Genes: Pigo (MOLATE_R07830, A0A7L3UUX0), Pigg (MOLATE_R10217, A0A7L3UVF3), Pigp (MOLATE_R16522, A0A7L3UY26), Pigh (MOLATE_R08138, A0A7L3V2Q8), Pigs (MOLATE_R03902, A0A7L3V5A4), Pigv (MOLATE_R10797, A0A7L3V803), Pigk (MOLATE_R07399, A0A7L3VA30), Pigl (MOLATE_R04129, A0A7L3VBQ9), Pigf (MOLATE_R14205, A0A7L3VD32), Pigc (MOLATE_R13530, A0A7L3VG17), Pigx (MOLATE_R02071, A0A7L3VJ70), Pigu (MOLATE_R01137, A0A7L3VK68), Pigm (MOLATE_R13780, A0A7L3VR89), Pigw (MOLATE_R12153, A0A7L3VVR7), Pign (MOLATE_R00736, A0A7L3W175)

Pathway: glycosylphosphatidylinositol-anchor biosynthesis (glycolipid biosynthesis) in Molothrus ater.
